CTP biosynthesis via salvage pathway in Paenibacillus graminis

Class: Pyrimidine metabolism. Proteins placed by automatic annotation (unreviewed entries).

Sub-pathway: CTP from cytidine
Step 1 of 3: uridine/cytidine kinase (EC 2.7.1.48). Genes: udk (PGRAT_01480, A0A089M265)
  uridine + ATP = UMP + ADP + H(+) [RHEA:16825]
  cytidine + ATP = CMP + ADP + H(+) [RHEA:24674]
